AGORA2 Enterococcus flavescens ERR2221403: Glycolysis/gluconeogenesis
Organism: Enterococcus flavescens ERR2221403
30 reactions and 59 genes.

1. 6-phospho-beta-glucosidase (6PHBG), EC 3.2.1.86
   Water + Salicin 6-phosphate => 2-(Hydroxymethyl)phenol + D-Glucose 6-phosphate  (cytosol)
   Genes: ERR2221403.contigs.RAST.CDS.639 or ERR2221403.contigs.RAST.CDS.151 or ERR2221403.contigs.RAST.CDS.2496 or ERR2221403.contigs.RAST.CDS.659 or ERR2221403.contigs.RAST.CDS.1248 or ERR2221403.contigs.RAST.CDS.620 or ERR2221403.contigs.RAST.CDS.3313 or ERR2221403.contigs.RAST.CDS.2604 or ERR2221403.contigs.RAST.CDS.435 or ERR2221403.contigs.RAST.CDS.648 or ERR2221403.contigs.RAST.CDS.1836 or ERR2221403.contigs.RAST.CDS.2646 or ERR2221403.contigs.RAST.CDS.1840 or ERR2221403.contigs.RAST.CDS.614 or ERR2221403.contigs.RAST.CDS.1032 or ERR2221403.contigs.RAST.CDS.3334 or ERR2221403.contigs.RAST.CDS.2495 or ERR2221403.contigs.RAST.CDS.1496 or ERR2221403.contigs.RAST.CDS.1497 or ERR2221403.contigs.RAST.CDS.1281 or ERR2221403.contigs.RAST.CDS.1031 or ERR2221403.contigs.RAST.CDS.414
   MetaNetX MNXR68225

2. alpha-D-Glucose 6-phosphate ketol-isomerase (G6PI), EC 5.3.1.9
   D-Glucose 6-phosphate <=> beta-D-glucose 6-phosphate  (cytosol)
   Genes: ERR2221403.contigs.RAST.CDS.1651
   MetaNetX MNXR69084

3. beta-D-Glucose 6-phosphate ketol-isomerase (G6PI3), EC 5.3.1.9
   beta-D-glucose 6-phosphate <=> D-Fructose 6-phosphate  (cytosol)
   Genes: ERR2221403.contigs.RAST.CDS.1651
   MetaNetX MNXR82946

4. Phosphofructokinase (PFK), EC 2.7.1.11
   ATP + D-Fructose 6-phosphate => ADP + D-Fructose 1,6-bisphosphate + proton  (cytosol)
   Genes: ERR2221403.contigs.RAST.CDS.1667
   MetaNetX MNXR102507

5. Fructose-Bisphosphate Aldolase (FBA), EC 4.1.2.13
   D-Fructose 1,6-bisphosphate <=> Dihydroxyacetone phosphate + Glyceraldehyde 3-phosphate  (cytosol)
   Genes: ERR2221403.contigs.RAST.CDS.1746 or ERR2221403.contigs.RAST.CDS.788 or ERR2221403.contigs.RAST.CDS.3418
   Rhea 14732; KEGG R01068; MetaNetX MNXR99459

6. Triose-Phosphate Isomerase (TPI), EC 5.3.1.1
   Dihydroxyacetone phosphate <=> Glyceraldehyde 3-phosphate  (cytosol)
   Genes: ERR2221403.contigs.RAST.CDS.191 or ERR2221403.contigs.RAST.CDS.787
   KEGG R01015; MetaNetX MNXR104918

7. Glyceraldehyde-3-Phosphate Dehydrogenase (GAPD), EC 1.2.1.12, 1.2.1.59
   Glyceraldehyde 3-phosphate + Nicotinamide adenine dinucleotide + hydrogenphosphate <=> 3-Phospho-D-glyceroyl phosphate + proton + Nicotinamide adenine dinucleotide - reduced  (cytosol)
   Genes: ERR2221403.contigs.RAST.CDS.1392 or ERR2221403.contigs.RAST.CDS.189
   Rhea 10303; KEGG R01061; MetaNetX MNXR100040

8. Phosphoglycerate Kinase (PGK), EC 2.7.2.3
   3-Phospho-D-glycerate + ATP <=> 3-Phospho-D-glyceroyl phosphate + ADP  (cytosol)
   Genes: ERR2221403.contigs.RAST.CDS.190
   Rhea 14804; KEGG R01512; MetaNetX MNXR102538

9. Fructose-Bisphosphatase (FBP), EC 3.1.3.11
   D-Fructose 1,6-bisphosphate + Water => D-Fructose 6-phosphate + hydrogenphosphate  (cytosol)
   Genes: ERR2221403.contigs.RAST.CDS.3395
   MetaNetX MNXR99465

10. Glucose-6-Phosphate Isomerase (PGI), EC 5.3.1.9
   D-Glucose 6-phosphate <=> D-Fructose 6-phosphate  (cytosol)
   Genes: ERR2221403.contigs.RAST.CDS.1651
   MetaNetX MNXR102535

11. phosphoglucomutase (PGMT2), EC 5.4.2.2
   beta D-Glucose 1-phosphate <=> beta-D-glucose 6-phosphate  (cytosol)
   Genes: ERR2221403.contigs.RAST.CDS.1737 or ERR2221403.contigs.RAST.CDS.589
   MetaNetX MNXR6562

12. Phosphoglucomutase (PGMT), EC 5.4.2.2, 5.4.2.5, 5.4.2.8
   D-Glucose 1-phosphate <=> D-Glucose 6-phosphate  (cytosol)
   Genes: ERR2221403.contigs.RAST.CDS.2491
   KEGG R08639; MetaNetX MNXR102548

13. Salicin 6 phosphate glucohydrolase (6PHBG2), EC 3.2.1.86
   Water + Salicin 6-phosphate => 2-(Hydroxymethyl)phenol + beta-D-glucose 6-phosphate  (cytosol)
   Genes: ERR2221403.contigs.RAST.CDS.620 or ERR2221403.contigs.RAST.CDS.1248 or ERR2221403.contigs.RAST.CDS.648 or ERR2221403.contigs.RAST.CDS.2604 or ERR2221403.contigs.RAST.CDS.3313 or ERR2221403.contigs.RAST.CDS.435 or ERR2221403.contigs.RAST.CDS.659 or ERR2221403.contigs.RAST.CDS.2496 or ERR2221403.contigs.RAST.CDS.151 or ERR2221403.contigs.RAST.CDS.639 or ERR2221403.contigs.RAST.CDS.1497 or ERR2221403.contigs.RAST.CDS.1281 or ERR2221403.contigs.RAST.CDS.1031 or ERR2221403.contigs.RAST.CDS.414 or ERR2221403.contigs.RAST.CDS.3334 or ERR2221403.contigs.RAST.CDS.1496 or ERR2221403.contigs.RAST.CDS.2495 or ERR2221403.contigs.RAST.CDS.614 or ERR2221403.contigs.RAST.CDS.1032 or ERR2221403.contigs.RAST.CDS.1836 or ERR2221403.contigs.RAST.CDS.1840 or ERR2221403.contigs.RAST.CDS.2646
   MetaNetX MNXR54928

14. Arbutin 6-phosphate glucohydrolase (AB6PGH), EC 3.2.1.86
   Arbutin 6-phosphate + Water => D-Glucose 6-phosphate + Hydroquinone  (cytosol)
   Genes: ERR2221403.contigs.RAST.CDS.2496 or ERR2221403.contigs.RAST.CDS.151 or ERR2221403.contigs.RAST.CDS.639 or ERR2221403.contigs.RAST.CDS.648 or ERR2221403.contigs.RAST.CDS.3313 or ERR2221403.contigs.RAST.CDS.435 or ERR2221403.contigs.RAST.CDS.2604 or ERR2221403.contigs.RAST.CDS.620 or ERR2221403.contigs.RAST.CDS.1248 or ERR2221403.contigs.RAST.CDS.659 or ERR2221403.contigs.RAST.CDS.1032 or ERR2221403.contigs.RAST.CDS.614 or ERR2221403.contigs.RAST.CDS.1840 or ERR2221403.contigs.RAST.CDS.2646 or ERR2221403.contigs.RAST.CDS.1836 or ERR2221403.contigs.RAST.CDS.1031 or ERR2221403.contigs.RAST.CDS.1281 or ERR2221403.contigs.RAST.CDS.414 or ERR2221403.contigs.RAST.CDS.1497 or ERR2221403.contigs.RAST.CDS.1496 or ERR2221403.contigs.RAST.CDS.2495 or ERR2221403.contigs.RAST.CDS.3334
   MetaNetX MNXR80352

15. Arbutin 6-phosphate glucohydrolase (AB6PGH2), EC 3.2.1.86
   Arbutin 6-phosphate + Water => beta-D-glucose 6-phosphate + Hydroquinone  (cytosol)
   Genes: ERR2221403.contigs.RAST.CDS.659 or ERR2221403.contigs.RAST.CDS.1248 or ERR2221403.contigs.RAST.CDS.620 or ERR2221403.contigs.RAST.CDS.435 or ERR2221403.contigs.RAST.CDS.3313 or ERR2221403.contigs.RAST.CDS.2604 or ERR2221403.contigs.RAST.CDS.648 or ERR2221403.contigs.RAST.CDS.639 or ERR2221403.contigs.RAST.CDS.151 or ERR2221403.contigs.RAST.CDS.2496 or ERR2221403.contigs.RAST.CDS.3334 or ERR2221403.contigs.RAST.CDS.2495 or ERR2221403.contigs.RAST.CDS.1496 or ERR2221403.contigs.RAST.CDS.1497 or ERR2221403.contigs.RAST.CDS.1281 or ERR2221403.contigs.RAST.CDS.1031 or ERR2221403.contigs.RAST.CDS.414 or ERR2221403.contigs.RAST.CDS.1836 or ERR2221403.contigs.RAST.CDS.2646 or ERR2221403.contigs.RAST.CDS.1840 or ERR2221403.contigs.RAST.CDS.614 or ERR2221403.contigs.RAST.CDS.1032
   MetaNetX MNXR79708

16. alcohol dehydrogenase (ethanol) (ALCD2x), EC 1.1.1.1, 1.1.1.71
   Ethanol + Nicotinamide adenine dinucleotide <=> Acetaldehyde + proton + Nicotinamide adenine dinucleotide - reduced  (cytosol)
   Genes: ERR2221403.contigs.RAST.CDS.1912 or ERR2221403.contigs.RAST.CDS.2323 or ERR2221403.contigs.RAST.CDS.2425 or ERR2221403.contigs.RAST.CDS.2995 or ERR2221403.contigs.RAST.CDS.1609
   Rhea 25293; KEGG R00754; MetaNetX MNXR95725

17. 6-phospho-beta-glucosidase (BGLA1), EC 3.2.1.86
   6-Phospho-beta-D-glucosyl-(1,4)-D-glucose + Water => D-Glucose 6-phosphate + D-glucose  (cytosol)
   Genes: ERR2221403.contigs.RAST.CDS.1836 or ERR2221403.contigs.RAST.CDS.2646 or ERR2221403.contigs.RAST.CDS.1840 or ERR2221403.contigs.RAST.CDS.614 or ERR2221403.contigs.RAST.CDS.1032 or ERR2221403.contigs.RAST.CDS.3334 or ERR2221403.contigs.RAST.CDS.1496 or ERR2221403.contigs.RAST.CDS.2495 or ERR2221403.contigs.RAST.CDS.1497 or ERR2221403.contigs.RAST.CDS.1031 or ERR2221403.contigs.RAST.CDS.1281 or ERR2221403.contigs.RAST.CDS.414 or ERR2221403.contigs.RAST.CDS.639 or ERR2221403.contigs.RAST.CDS.2496 or ERR2221403.contigs.RAST.CDS.151 or ERR2221403.contigs.RAST.CDS.659 or ERR2221403.contigs.RAST.CDS.620 or ERR2221403.contigs.RAST.CDS.1248 or ERR2221403.contigs.RAST.CDS.648 or ERR2221403.contigs.RAST.CDS.3313 or ERR2221403.contigs.RAST.CDS.2604 or ERR2221403.contigs.RAST.CDS.435
   MetaNetX MNXR93692

18. aldose 1-epimerase (glucose), reversible (GALM1r), EC 5.1.3.3
   beta D-glucose <=> D-glucose  (cytosol)
   Genes: ERR2221403.contigs.RAST.CDS.1579
   MetaNetX MNXR93728

19. Hexokinase (D-Glucose:ATP) (HEX1), EC 2.7.1.1, 2.7.1.2
   ATP + D-glucose => ADP + D-Glucose 6-phosphate + proton  (cytosol)
   Genes: ERR2221403.contigs.RAST.CDS.2044
   Rhea 17828; KEGG R00299; MetaNetX MNXR100612

20. Enolase (ENO), EC 4.2.1.11
   D-Glycerate 2-phosphate <=> Water + Phosphoenolpyruvate  (cytosol)
   Genes: ERR2221403.contigs.RAST.CDS.192
   Rhea 10167; KEGG R00658; MetaNetX MNXR97932

21. Pyruvate Kinase (PYK), EC 2.7.1.40
   ADP + proton + Phosphoenolpyruvate => ATP + Pyruvate  (cytosol)
   Genes: ERR2221403.contigs.RAST.CDS.1668
   Rhea 18160; KEGG R00200; MetaNetX MNXR103371

22. L-Lactate Dehydrogenase (LDH_L), EC 1.1.1.27
   L-lactate + Nicotinamide adenine dinucleotide <=> proton + Nicotinamide adenine dinucleotide - reduced + Pyruvate  (cytosol)
   Genes: ERR2221403.contigs.RAST.CDS.73 or ERR2221403.contigs.RAST.CDS.1108
   Rhea 23447; KEGG R00703; MetaNetX MNXR101040

23. Pyruvate,phosphate dikinase. (PPDK), EC 2.7.9.1
   ATP + hydrogenphosphate + Pyruvate => AMP + proton + Phosphoenolpyruvate + Diphosphate  (cytosol)
   Genes: ERR2221403.contigs.RAST.CDS.3392
   MetaNetX MNXR4389

24. fructose-1-phosphate kinase (FRUK), EC 2.7.1.56
   ATP + D-Fructose 1-phosphate => ADP + D-Fructose 1,6-bisphosphate + proton  (cytosol)
   Genes: (ERR2221403.contigs.RAST.CDS.265 or ERR2221403.contigs.RAST.CDS.3073) and ERR2221403.contigs.RAST.CDS.932
   MetaNetX MNXR2301

25. glucose-1-phosphate adenylyltransferase (GLGC), EC 2.7.7.27
   ATP + D-Glucose 1-phosphate + proton => ADP alpha-D-glucoside(2-) + Diphosphate  (cytosol)
   Genes: ERR2221403.contigs.RAST.CDS.2167 and ERR2221403.contigs.RAST.CDS.2166
   MetaNetX MNXR33815

26. ATPD-glucose 6-phosphotransferase (HEXb), EC 2.7.1.1
   ATP + beta D-glucose => ADP + beta-D-glucose 6-phosphate + proton  (cytosol)
   Genes: ERR2221403.contigs.RAST.CDS.2044
   MetaNetX MNXR5673

27. pyruvate dehydrogenase (dihydrolipoamide) reversible (PDHbr), EC 2.3.1.12
   S-Acetyldihydrolipoamide + Coenzyme A <=> Acetyl-CoA + dihydrolipoamide  (cytosol)
   Genes: ERR2221403.contigs.RAST.CDS.2356
   MetaNetX MNXR55828

28. pyruvate dehydrogenase (dihydrolipoamide dehydrogenase) (PDHc), EC 1.8.1.4
   dihydrolipoamide + Nicotinamide adenine dinucleotide => proton + lipoamide + Nicotinamide adenine dinucleotide - reduced  (cytosol)
   Genes: ERR2221403.contigs.RAST.CDS.133 or ERR2221403.contigs.RAST.CDS.2357 or ERR2221403.contigs.RAST.CDS.247
   MetaNetX MNXR55548

29. Phosphofructokinase (PFK_2), EC 2.7.1.11
   ATP + D-Tagatose 6-phosphate => ADP + proton + D-Tagatose 1,6-biphosphate  (cytosol)
   Genes: (ERR2221403.contigs.RAST.CDS.932 and (ERR2221403.contigs.RAST.CDS.265 or ERR2221403.contigs.RAST.CDS.3073)) or ERR2221403.contigs.RAST.CDS.1667
   MetaNetX MNXR4173

30. Phosphoglycerate Mutase (PGM), EC 5.4.2.1, 5.4.2.11, 5.4.2.12
   D-Glycerate 2-phosphate <=> 3-Phospho-D-glycerate  (cytosol)
   Genes: ERR2221403.contigs.RAST.CDS.2399 or ERR2221403.contigs.RAST.CDS.3250
   Rhea 15904; KEGG R01518; MetaNetX MNXR102547